# Basal transcription factors - Brugia malayi (filaria)
KEGG pathway bmy03022
Organism: Brugia malayi (filaria) (Eukaryotes > Animals > other Ecdysozoa > Nematodes)
Projected from a reference pathway through KEGG orthologs, so not all of it need apply to this organism.
Class: Genetic Information Processing > Transcription

## Genes
* Bma-pqn-51 (BM_BM5004): Transcription factor IIA, alpha/beta subunit family protein [K03122]
* Bm14072 (BM_BM14072): Transcription initiation factor IIA, gamma subunit, helical domain containing protein [K03123]
* Bma-ttb-1 (BM_BM13875): Uncharacterized protein [K03124]
* Bma-tbp-1 (BM_BM5856): Uncharacterized protein [K03120]
* Bma-tlf-1 (BM_BM3947): TBP-like factor, putative [K03120]
* Bma-taf-1 (BM_BM11123): Uncharacterized protein [K03125; EC 2.3.1.48, 2.7.11.1]
* Bma-taf-2 (BM_BM6405): TATA binding protein associated factor, putative [K03128]
* Bma-taf-8 (BM_BM7670): Bromodomain associated family protein [K14649]
* Bma-taf-10 (BM_BM4780): Uncharacterized protein [K03134]
* Bma-taf-5 (BM_BM3710): Uncharacterized protein [K03130]
* Bma-taf-4 (BM_BM5418): Uncharacterized protein [K03129]
* Bma-taf-6.1 (BM_BM12629): Transcription initiation factor TFIID subunit 6, putative [K03131]
* Bma-taf-9 (BM_BM5746): transcription initiation factor IID, 31kD subunit, putative [K03133]
* Bm4201 (BM_BM4201): zgc:92784, putative [K03135]
* Bma-taf-13 (BM_BM2185): Uncharacterized protein [K03127]
* Bma-fust-1 (BM_BM2440): Uncharacterized protein [K14651]
* Bm7497 (BM_BM7497): Uncharacterized protein [K03136]
* Bm4361 (BM_BM4361): Transcription initiation factor IIE, beta subunit, putative [K03137]
* Bm1875 (BM_BM1875): transcription initiation factor IIF, alpha subunit, putative [K03138]
* Bm6469 (BM_BM6469): Uncharacterized protein [K03139; EC 5.6.2.-]
* Bm5177 (BM_BM5177): BSD domain containing protein [K03141]
* Bm7634 (BM_BM7634): Uncharacterized protein [K03143]
* Bm7120 (BM_BM7120): Uncharacterized protein [K03144]
* Bma-xpb-1 (BM_BM13812): helicase, putative [K10843; EC 5.6.2.4]
* Bm6839 (BM_BM6839): REX1 DNA Repair family protein [K10845]
* Bma-cdk-7.2 (BM_BM13749): cyclin-dependent kinase 7 homolog, putative [K02202; EC 2.7.11.22, 2.7.11.23]
* Bma-mnat-1 (BM_BM4320): Uncharacterized protein [K10842]
* Bma-cyh-1 (BM_BM6697): Cyclin, N-terminal domain containing protein [K06634]

## Related pathways
* RNA polymerase; Nucleotide excision repair
